MapMan bin: Photosynthesis > photorespiration > glycine decarboxylase complex
Species: Helianthus annuus
Database: MapMan bin assignment (PLAZA 5.0)
Identifier: 1.3.4
Parent bin: Photosynthesis > photorespiration
Child terms with annotated genes: Photosynthesis > photorespiration > glycine decarboxylase complex > glycine dehydrogenase component P-protein (3); Photosynthesis > photorespiration > glycine decarboxylase complex > aminomethyltransferase component T-protein (1); Photosynthesis > photorespiration > glycine decarboxylase complex > dihydrolipoyl dehydrogenase component L-protein (3); Photosynthesis > photorespiration > glycine decarboxylase complex > lipoamide-containing component H-protein (3)

Photosynthesis > photorespiration > glycine decarboxylase complex > glycine dehydrogenase component P-protein (3):
HanXRQChr06g0173861 HanXRQChr13g0410471 HanXRQChr17g0538191

Photosynthesis > photorespiration > glycine decarboxylase complex > aminomethyltransferase component T-protein (1):
HanXRQChr15g0470421

Photosynthesis > photorespiration > glycine decarboxylase complex > dihydrolipoyl dehydrogenase component L-protein (3):
- HanXRQChr11g0353961
- HanXRQChr13g0389921
- HanXRQChr09g0251531

Photosynthesis > photorespiration > glycine decarboxylase complex > lipoamide-containing component H-protein (3):
HanXRQChr02g0033071, HanXRQChr06g0167231, HanXRQChr14g0447441
